Organism: Neoluteolibacter luteus. Proteins placed by automatic annotation (unreviewed entries).

Sub-pathway: 7,8-diaminononanoate from 8-amino-7-oxononanoate (SAM route)
Step 1 of 1: adenosylmethionine--8-amino-7-oxononanoate transaminase (EC 2.6.1.62). Genes: bioA (HHL09_10100, A0A858RHR8)
  (8S)-8-amino-7-oxononanoate + S-adenosyl-L-methionine = S-adenosyl-4-methylsulfanyl-2-oxobutanoate + (7R,8S)-7,8-diammoniononanoate [RHEA:16861]

Sub-pathway: biotin from 7,8-diaminononanoate
Step 1 of 2: dethiobiotin synthase (EC 6.3.3.3). Genes: bioD (HHL09_07645, A0A858RFX4)
  (7R,8S)-7,8-diammoniononanoate + CO2 + ATP = (4R,5S)-dethiobiotin + ADP + phosphate + 3 H(+) [RHEA:15805]
Step 2 of 2: biotin synthase (EC 2.8.1.6). Genes: bioB (HHL09_21385, A0A858RLI2)
  (4R,5S)-dethiobiotin + (sulfur carrier)-SH + 2 reduced [2Fe-2S]-[ferredoxin] + 2 S-adenosyl-L-methionine = (sulfur carrier)-H + biotin + 2 5'-deoxyadenosine + 2 L-methionine + 2 oxidized [2Fe-2S]-[ferredoxin] [RHEA:22060]

Pathway: biotin biosynthesis (cofactor biosynthesis) in Neoluteolibacter luteus.
